# Carbohydrate metabolism > starch metabolism > degradation > hydrolysis and phosphorolysis > amylase activities > beta amylase

Organism: Glycine max
Source: MapMan bin assignment (PLAZA 5.0)

Genes assigned to this bin (12):
LOC100781448 Glyma.13G305200 LOC100781423 LOC100807365 LOC100786079 LOC100787580 LOC100784912 LOC547684 LOC100778885 LOC100818063 BMY2 LOC547931

Identifier: 3.2.3.3.1.2
Parent bin: Carbohydrate metabolism > starch metabolism > degradation > hydrolysis and phosphorolysis > amylase activities
